Organism: Boseaceae bacterium BT-24-1, genome GCA_025846845.1 (Alphaproteobacteria); 9 of 9 orthologous groups of one pathway present.

- LpxA, Acyl-[acyl carrier protein]--UDP-N-acetylglucosamine O-acyltransferase (COG1043; EC 2.3.1.129): OIU35_01400 (MCV9935008.1, 269 aa)
- LpxC, UDP-3-O-acyl-N-acetylglucosamine deacetylase (COG0774; EC 3.5.1.108): OIU35_05775 (MCV9935864.1, 315 aa)
- LpxD, UDP-3-O-[3-hydroxymyristoyl] glucosamine N-acyltransferase (COG1044; EC 2.3.1.191): OIU35_01390 (MCV9935006.1, 354 aa), OIU35_11560 (MCV9937000.1, 199 aa), OIU35_11635 (MCV9937015.1, 308 aa), OIU35_28705 (MCV9940351.1, 1338 aa)
- LpxB, Lipid A disaccharide synthetase (COG0763; EC 2.4.1.182): OIU35_01410 (MCV9935010.1, 391 aa)
- LpxK, Tetraacyldisaccharide-1-P 4'-kinase (Lipid A 4'-kinase) (COG1663; EC 2.7.1.130): OIU35_24810 (MCV9939585.1, 338 aa)
- KdsA, 3-deoxy-D-manno-octulosonic acid (KDO) 8-phosphate synthase (COG2877; EC 2.5.1.55): OIU35_03035 (MCV9935326.1, 289 aa)
- KdsB, CMP-2-keto-3-deoxyoctulosonic acid synthetase (COG1212; EC 2.7.7.38): OIU35_14910 (MCV9937643.1, 247 aa)
- KdtA, 3-deoxy-D-manno-octulosonic-acid transferase (COG1519; EC 2.4.99.12;EC 2.4.99.13): OIU35_24815 (MCV9939586.1, 433 aa)
- LpxP, Palmitoleoyl-ACP: Kdo2-lipid-IV acyltransferase (COG1560; EC 2.3.1.242): OIU35_32540 (MCV9941103.1, 327 aa)

Pathway or system: Lipid A biosynthesis.
